Organism: Thermomonas fusca. Proteins placed by automatic annotation (unreviewed entries).

Member: glycerol-3-phosphate dehydrogenase [NAD(P)(+)] (EC 1.1.1.94); glycerol-3-phosphate dehydrogenase (NAD(+)) (EC 1.1.1.8). Genes: gpsA (E5S66_00380, A0A5R9PIF5)
  sn-glycerol 3-phosphate + NAD(+) = dihydroxyacetone phosphate + NADH + H(+) [RHEA:11092]
  sn-glycerol 3-phosphate + NADP(+) = dihydroxyacetone phosphate + NADPH + H(+) [RHEA:11096]

Pathway: glycerophospholipid metabolism (membrane lipid metabolism) in Thermomonas fusca.
